Fatty acid beta-oxidation in Origma solitaria

Class: Lipid metabolism. Proteins placed by automatic annotation (unreviewed entries).

Member: carnitine O-palmitoyltransferase (EC 2.3.1.21). Genes: Cpt1a (ORISOL_R14019, A0A7K6CU85)
  (R)-carnitine + hexadecanoyl-CoA = O-hexadecanoyl-(R)-carnitine + CoA [RHEA:12661]
Member: carnitine O-palmitoyltransferase (EC 2.3.1.21); carnitine O-octanoyltransferase (EC 2.3.1.137). Genes: Cpt2 (ORISOL_R07671, A0A7K6CRR9)
  (R)-carnitine + hexadecanoyl-CoA = O-hexadecanoyl-(R)-carnitine + CoA [RHEA:12661]
  octanoyl-CoA + (R)-carnitine = O-octanoyl-(R)-carnitine + CoA [RHEA:17177]
  4,8-dimethylnonanoyl-CoA + (R)-carnitine = O-4,8-dimethylnonanoyl-(R)-carnitine + CoA [RHEA:44860]
  (9Z)-tetradecenoyl-CoA + (R)-carnitine = O-(9Z)-tetradecenoyl-(R)-carnitine + CoA [RHEA:44848]
  eicosanoyl-CoA + (R)-carnitine = O-eicosanoyl-(R)-carnitine + CoA [RHEA:44844]
  tetradecanoyl-CoA + (R)-carnitine = O-tetradecanoyl-(R)-carnitine + CoA [RHEA:44832]
  decanoyl-CoA + (R)-carnitine = O-decanoyl-(R)-carnitine + CoA [RHEA:44828]
  (R)-carnitine + octadecanoyl-CoA = O-octadecanoyl-(R)-carnitine + CoA [RHEA:44840]
  (R)-carnitine + (9Z)-octadecenoyl-CoA = O-(9Z)-octadecenoyl-(R)-carnitine + CoA [RHEA:44856]
  (5Z)-tetradecenoyl-CoA + (R)-carnitine = O-(5Z)-tetradecenoyl-(R)-carnitine + CoA [RHEA:44852]
  dodecanoyl-CoA + (R)-carnitine = O-dodecanoyl-R-carnitine + CoA [RHEA:40279]
Member: enoyl-CoA hydratase (EC 4.2.1.17); long-chain-3-hydroxyacyl-CoA dehydrogenase (EC 1.1.1.211). Genes: Hadha (ORISOL_R01385, A0A7K6DQI5)
  a (3S)-3-hydroxyacyl-CoA = a (2E)-enoyl-CoA + H2O [RHEA:16105]
  a 4-saturated-(3S)-3-hydroxyacyl-CoA = a (3E)-enoyl-CoA + H2O [RHEA:20724]
  (3S)-hydroxyhexadecanoyl-CoA + NAD(+) = 3-oxohexadecanoyl-CoA + NADH + H(+) [RHEA:31159]
  (3S)-hydroxydecanoyl-CoA + NAD(+) = 3-oxodecanoyl-CoA + NADH + H(+) [RHEA:31187]
  (3S)-hydroxyoctanoyl-CoA + NAD(+) = 3-oxooctanoyl-CoA + NADH + H(+) [RHEA:31195]
  (3S)-hydroxyhexadecanoyl-CoA = (2E)-hexadecenoyl-CoA + H2O [RHEA:31163]
  (3S)-hydroxytetradecanoyl-CoA + NAD(+) = 3-oxotetradecanoyl-CoA + NADH + H(+) [RHEA:31167]
  (3S)-3-hydroxydodecanoyl-CoA + NAD(+) = 3-oxododecanoyl-CoA + NADH + H(+) [RHEA:31179]
  (3S)-3-hydroxydodecanoyl-CoA = (2E)-dodecenoyl-CoA + H2O [RHEA:31075]
  (3S)-hydroxyoctanoyl-CoA = (2E)-octenoyl-CoA + H2O [RHEA:31199]
  1'-[1,2-di-(9Z,12Z-octadecadienoyl)-sn-glycero-3-phospho]-3'-[1-(9Z,12Z-octadecadienoyl)-sn-glycero-3-phospho]-glycerol + (9Z,12Z)-octadecadienoyl-CoA = 1',3'-bis-[1,2-di-(9Z,12Z-octadecadienoyl)-sn-glycero-3-phospho]-glycerol + CoA [RHEA:43672]
  1'-[1,2-di-(9Z,12Z-octadecadienoyl)-sn-glycero-3-phospho]-3'-[1-(9Z,12Z-octadecadienoyl)-sn-glycero-3-phospho]-glycerol + hexadecanoyl-CoA = 1'-[1,2-di-(9Z,12Z-octadecadienoyl)-sn-glycero-3-phospho]-3'-[1-(9Z,12Z-octadecadienoyl)-2-hexadecanoyl-sn-glycero-3-phospho]-glycerol + CoA [RHEA:43680]
  1'-[1,2-di-(9Z,12Z-octadecadienoyl)-sn-glycero-3-phospho]-3'-[1-(9Z,12Z-octadecadienoyl)-sn-glycero-3-phospho]-glycerol + (9Z)-octadecenoyl-CoA = 1'-[1,2-di-(9Z,12Z-octadecadienoyl)-sn-glycero-3-phospho]-3'-[1-(9Z,12Z-octadecadienoyl)-2-(9Z-octadecenoyl)-sn-glycero-3-phospho]-glycerol + CoA [RHEA:43676]
  a long-chain (3S)-3-hydroxy fatty acyl-CoA + NAD(+) = a long-chain 3-oxo-fatty acyl-CoA + NADH + H(+) [RHEA:52656]
Member: carnitine O-octanoyltransferase (EC 2.3.1.137). Genes: Crot (ORISOL_R09172, A0A7K6CSU2)
  octanoyl-CoA + (R)-carnitine = O-octanoyl-(R)-carnitine + CoA [RHEA:17177]
  4,8-dimethylnonanoyl-CoA + (R)-carnitine = O-4,8-dimethylnonanoyl-(R)-carnitine + CoA [RHEA:44860]
Other members. Genes: Hsd17b4 (ORISOL_R10260, A0A7K6CTJ1)
